Selenocysteinyl-tRNA(Sec) biosynthesis in Nannospalax galili

Class: Aminoacyl-tRNA biosynthesis. Proteins placed by automatic annotation (unreviewed entries).

Sub-pathway: L-seryl-tRNA(Sec) from L-serine and tRNA(Sec)
Step 1 of 1: serine--tRNA ligase (EC 6.1.1.11). Genes: Sars1 (A0A8C6QDD6), Sars2 (A0A8C6QME5)
  tRNA(Ser) + L-serine + ATP = L-seryl-tRNA(Ser) + AMP + diphosphate + H(+) [RHEA:12292]
  tRNA(Sec) + L-serine + ATP = L-seryl-tRNA(Sec) + AMP + diphosphate + H(+) [RHEA:42580]
Step 1 of 1: serine--tRNA ligase (EC 6.1.1.11). Genes: Sars1 (A0A8C6QFD9)
  tRNA(Sec) + L-serine + ATP = L-seryl-tRNA(Sec) + AMP + diphosphate + H(+) [RHEA:42580]
  tRNA(Ser) + L-serine + ATP = L-seryl-tRNA(Ser) + AMP + diphosphate + H(+) [RHEA:12292]

Sub-pathway: selenocysteinyl-tRNA(Sec) from L-seryl-tRNA(Sec) (archaeal/eukaryal route)
Step 2 of 2: O-phospho-L-seryl-tRNA(Sec):L-selenocysteinyl-tRNA synthase (EC 2.9.1.2). Genes: Sepsecs (A0A8C6QBE2)
  O-phospho-L-seryl-tRNA(Sec) + selenophosphate + H2O = L-selenocysteinyl-tRNA(Sec) + 2 phosphate [RHEA:25041]

Not placed at a step:
Other members. Genes: Sars1 (A0A8C6QF22)
